Pathway: Purine metabolism - Aquicella lusitana
KEGG pathway alg00230
Organism: Aquicella lusitana (Prokaryotes > Bacteria > other Gammaproteobacteria > Aquicella)
Genes are placed on KEGG's reference pathway by orthology. The organism may not use every step.
Class: Metabolism > Nucleotide metabolism

Guanine ribonucleotide biosynthesis, IMP => GDP,GTP (module M00050, complete in this genome)
(1) IMP => Xanthosine 5'-phosphate. IMP + NAD+ + H2O <=> Xanthosine 5'-phosphate + NADH + H+ (R01130, EC 1.1.1.205). Catalysed by IMP dehydrogenase: guaB (AQULUS_07430).
(2) Xanthosine 5'-phosphate => GMP. ATP + Xanthosine 5'-phosphate + Ammonia <=> AMP + Diphosphate + GMP (R01230, EC 6.3.5.2). Catalysed by GMP synthase (glutamine-hydrolysing): guaA_1 (AQULUS_07440), guaA_2 (AQULUS_20800). Alternatively: ATP + Xanthosine 5'-phosphate + L-Glutamine + H2O <=> AMP + Diphosphate + GMP + L-Glutamate (R01231, EC 6.3.5.2). Catalysed by GMP synthase (glutamine-hydrolysing): guaA_1, guaA_2.
(3) GMP <=> GDP. ATP + GMP <=> ADP + GDP (R00332, EC 2.7.4.8). Catalysed by guanylate kinase: gmk (AQULUS_03160).
(4) GDP <=> GTP. ATP + GDP <=> ADP + GTP (R00330, EC 2.7.4.6). Catalysed by nucleoside-diphosphate kinase: ndk (AQULUS_07320).

Deoxyribonucleotide biosynthesis, ADP/GDP/CDP/UDP => dATP/dGTP/dCTP/dUTP (module M00053, complete in this genome)
(1) ADP => dADP. dADP + Thioredoxin disulfide + H2O <=> Thioredoxin + ADP (R02017, EC 1.17.4.1). Catalysed by ribonucleoside-diphosphate reductase alpha chain: nrdA (AQULUS_11370), nrdZ (AQULUS_18180); ribonucleoside-diphosphate reductase beta chain: nrdB (AQULUS_11380).
(2) dADP <=> dATP. ATP + dADP <=> ADP + dATP (R01137, EC 2.7.4.6). Catalysed by nucleoside-diphosphate kinase: ndk.
(3) New starting compound: GDP => dGDP. dGDP + Thioredoxin disulfide + H2O <=> GDP + Thioredoxin (R02019, EC 1.17.4.1). Catalysed by ribonucleoside-diphosphate reductase alpha chain: nrdA, nrdZ; ribonucleoside-diphosphate reductase beta chain: nrdB.
(4) dGDP <=> dGTP. ATP + dGDP <=> ADP + dGTP (R01857, EC 2.7.4.6). Catalysed by nucleoside-diphosphate kinase: ndk.
(5) New starting compound: CDP => dCDP. dCDP + Thioredoxin disulfide + H2O <=> Thioredoxin + CDP (R02024, EC 1.17.4.1). Catalysed by ribonucleoside-diphosphate reductase alpha chain: nrdA, nrdZ; ribonucleoside-diphosphate reductase beta chain: nrdB.
(6) dCDP => dCTP. ATP + dCDP <=> ADP + dCTP (R02326, EC 2.7.4.6). Catalysed by nucleoside-diphosphate kinase: ndk.
(7) New starting compound: UDP => dUDP. dUDP + Thioredoxin disulfide + H2O <=> Thioredoxin + UDP (R02018, EC 1.17.4.1). Catalysed by ribonucleoside-diphosphate reductase alpha chain: nrdA, nrdZ; ribonucleoside-diphosphate reductase beta chain: nrdB.
(8) dUDP => dUTP. ATP + dUDP <=> ADP + dUTP (R02331, EC 2.7.4.6). Catalysed by nucleoside-diphosphate kinase: ndk.

De novo purine biosynthesis, PRPP + glutamine => IMP (module M00048, partly present)
(1) 5-Phospho-alpha-D-ribose 1-diphosphate + L-Glutamine => 5-Phosphoribosylamine. 5-Phosphoribosylamine + Diphosphate + L-Glutamate <=> L-Glutamine + 5-Phospho-alpha-D-ribose 1-diphosphate + H2O (R01072, EC 2.4.2.14). Catalysed by amidophosphoribosyltransferase: purF (AQULUS_04550).
(2) 5-Phosphoribosylamine => 5'-Phosphoribosylglycinamide. ATP + 5-Phosphoribosylamine + Glycine <=> ADP + Orthophosphate + 5'-Phosphoribosylglycinamide (R04144, EC 6.3.4.13). Catalysed by phosphoribosylamine---glycine ligase: purD (AQULUS_04560).
(3) 5'-Phosphoribosylglycinamide => 5'-Phosphoribosyl-N-formylglycinamide. 10-Formyltetrahydrofolate + 5'-Phosphoribosylglycinamide <=> Tetrahydrofolate + 5'-Phosphoribosyl-N-formylglycinamide (R04325, EC 2.1.2.2). Catalysed by phosphoribosylglycinamide formyltransferase 1: purN (AQULUS_04570).
(4) 5'-Phosphoribosyl-N-formylglycinamide => 2-(Formamido)-N1-(5'-phosphoribosyl)acetamidine. ATP + 5'-Phosphoribosyl-N-formylglycinamide + L-Glutamine + H2O <=> ADP + Orthophosphate + 2-(Formamido)-N1-(5'-phosphoribosyl)acetamidine + L-Glutamate (R04463, EC 6.3.5.3). Catalysed by phosphoribosylformylglycinamidine synthase subunit PurQ / glutaminase: purQ (AQULUS_04530); phosphoribosylformylglycinamidine synthase subunit PurL: purL (AQULUS_04510).
(5) 2-(Formamido)-N1-(5'-phosphoribosyl)acetamidine => Aminoimidazole ribotide. ATP + 2-(Formamido)-N1-(5'-phosphoribosyl)acetamidine <=> ADP + Orthophosphate + Aminoimidazole ribotide (R04208, EC 6.3.3.1). Catalysed by phosphoribosylformylglycinamidine cyclo-ligase: purM (AQULUS_04520).
(6) Aminoimidazole ribotide => 5-Carboxyamino-1-(5-phospho-D-ribosyl)imidazole. Reaction R07404. No gene is listed for this step.
(7) 5-Carboxyamino-1-(5-phospho-D-ribosyl)imidazole <=> 1-(5-Phospho-D-ribosyl)-5-amino-4-imidazolecarboxylate (R07405, EC 5.4.99.18). Catalysed by 5-(carboxyamino)imidazole ribonucleotide mutase: purE (AQULUS_04620).
(8) 1-(5-Phospho-D-ribosyl)-5-amino-4-imidazolecarboxylate <=> 1-(5'-Phosphoribosyl)-5-amino-4-(N-succinocarboxamide)-imidazole. ATP + 1-(5-Phospho-D-ribosyl)-5-amino-4-imidazolecarboxylate + L-Aspartate <=> ADP + Orthophosphate + 1-(5'-Phosphoribosyl)-5-amino-4-(N-succinocarboxamide)-imidazole (R04591, EC 6.3.2.6). Catalysed by phosphoribosylaminoimidazole-succinocarboxamide synthase: purC (AQULUS_04540).
(9) 1-(5'-Phosphoribosyl)-5-amino-4-(N-succinocarboxamide)-imidazole <=> 1-(5'-Phosphoribosyl)-5-amino-4-imidazolecarboxamide. 1-(5'-Phosphoribosyl)-5-amino-4-(N-succinocarboxamide)-imidazole <=> Fumarate + 1-(5'-Phosphoribosyl)-5-amino-4-imidazolecarboxamide (R04559, EC 4.3.2.2). Catalysed by adenylosuccinate lyase: purB (AQULUS_09040).
(10) 1-(5'-Phosphoribosyl)-5-amino-4-imidazolecarboxamide => 1-(5'-Phosphoribosyl)-5-formamido-4-imidazolecarboxamide. 10-Formyltetrahydrofolate + 1-(5'-Phosphoribosyl)-5-amino-4-imidazolecarboxamide <=> Tetrahydrofolate + 1-(5'-Phosphoribosyl)-5-formamido-4-imidazolecarboxamide (R04560, EC 2.1.2.3). Catalysed by phosphoribosylaminoimidazolecarboxamide formyltransferase / IMP cyclohydrolase: purH (AQULUS_04610).
(11) 1-(5'-Phosphoribosyl)-5-formamido-4-imidazolecarboxamide <=> IMP. IMP + H2O <=> 1-(5'-Phosphoribosyl)-5-formamido-4-imidazolecarboxamide (R01127, EC 3.5.4.10). Catalysed by phosphoribosylaminoimidazolecarboxamide formyltransferase / IMP cyclohydrolase: purH.

Adenine ribonucleotide degradation, AMP => Urate (module M00958, partly present)
(1) AMP => IMP. Reaction R00181. No gene is listed for this step.
(2) IMP => Inosine. IMP + H2O <=> Inosine + Orthophosphate (R01126, EC 3.1.3.5). Catalysed by 5'/3'-nucleotidase: surE (AQULUS_08660).
(3) From the substrate of step 1: AMP => Adenosine. AMP + H2O <=> Adenosine + Orthophosphate (R00183, EC 3.1.3.5). Catalysed by 5'/3'-nucleotidase: surE.
(4) Adenosine => Inosine. Adenosine + H2O <=> Inosine + Ammonia (R01560, EC 3.5.4.4). Catalysed by adenosine deaminase: AQULUS_21150; purine-nucleoside/S-methyl-5'-thioadenosine phosphorylase / adenosine deaminase: yfiH (AQULUS_09540).
(5) Inosine <=> Hypoxanthine. Inosine + Orthophosphate <=> Hypoxanthine + alpha-D-Ribose 1-phosphate (R01863, EC 2.4.2.1). Catalysed by purine-nucleoside phosphorylase: xapA (AQULUS_18990); purine-nucleoside/S-methyl-5'-thioadenosine phosphorylase / adenosine deaminase: yfiH.
(6) Hypoxanthine => Xanthine. Reaction R01768 or R01769. No gene is listed for this step.
(7) Xanthine => Urate. Reaction R02103 or R02107. No gene is listed for this step.

Adenine ribonucleotide biosynthesis, IMP => ADP,ATP (module M00049, partly present)
(1) IMP => N6-(1,2-Dicarboxyethyl)-AMP. Reaction R01135. No gene is listed for this step.
(2) N6-(1,2-Dicarboxyethyl)-AMP => AMP. N6-(1,2-Dicarboxyethyl)-AMP <=> Fumarate + AMP (R01083, EC 4.3.2.2). Catalysed by adenylosuccinate lyase: purB.
(3) AMP <=> ADP. ATP + AMP <=> 2 ADP (R00127, EC 2.7.4.3). Catalysed by adenylate kinase: adk (AQULUS_10570).
(4) ADP <=> ATP. ATP + NDP <=> ADP + Nucleoside triphosphate (R00331, EC 2.7.4.6). Catalysed by nucleoside-diphosphate kinase: ndk.

Guanine ribonucleotide degradation, GMP => Urate (module M00959, partly present)
(1) GMP => Guanosine. GMP + H2O <=> Guanosine + Orthophosphate (R01227, EC 3.1.3.5). Catalysed by 5'/3'-nucleotidase: surE.
(2) Guanosine <=> Guanine. Guanosine + Orthophosphate <=> Guanine + alpha-D-Ribose 1-phosphate (R02147, EC 2.4.2.1). Catalysed by purine-nucleoside phosphorylase: xapA; purine-nucleoside/S-methyl-5'-thioadenosine phosphorylase / adenosine deaminase: yfiH.
(3) Guanine => Xanthine. Reaction R01676. No gene is listed for this step.
(4) Xanthine => Urate. Reaction R02103 or R02107. No gene is listed for this step.

Further reactions
D-Ribose 5-phosphate => 5-Phospho-alpha-D-ribose 1-diphosphate. ATP + D-Ribose 5-phosphate <=> AMP + 5-Phospho-alpha-D-ribose 1-diphosphate (R01049, EC 2.7.6.1). Catalysed by ribose-phosphate pyrophosphokinase: prs_1 (AQULUS_13190), prs_2 (AQULUS_17840).
Hypoxanthine => IMP. IMP + Diphosphate <=> Hypoxanthine + 5-Phospho-alpha-D-ribose 1-diphosphate (R01132, EC 2.4.2.8). Catalysed by hypoxanthine phosphoribosyltransferase: hpt (AQULUS_11000).
Adenine <=> Deoxyadenosine. Deoxyadenosine + Orthophosphate <=> Adenine + 2-Deoxy-D-ribose 1-phosphate (R02557, EC 2.4.2.1). Catalysed by purine-nucleoside phosphorylase: xapA.
dAMP <=> dADP. ATP + dAMP <=> ADP + dADP (R01547, EC 2.7.4.3). Catalysed by adenylate kinase: adk.
dAMP <=> Deoxyadenosine. dAMP + H2O <=> Deoxyadenosine + Orthophosphate (R02088, EC 3.1.3.5). Catalysed by 5'/3'-nucleotidase: surE.
Deoxyadenosine => Deoxyinosine. Deoxyadenosine + H2O <=> Deoxyinosine + Ammonia (R02556, EC 3.5.4.4). Catalysed by adenosine deaminase: AQULUS_21150.
Deoxyinosine <=> Hypoxanthine. Deoxyinosine + Orthophosphate <=> Hypoxanthine + 2-Deoxy-D-ribose 1-phosphate (R02748, EC 2.4.2.1). Catalysed by purine-nucleoside phosphorylase: xapA.
Adenosine <=> Adenine. Adenosine + Orthophosphate <=> Adenine + alpha-D-Ribose 1-phosphate (R01561, EC 2.4.2.1). Catalysed by purine-nucleoside phosphorylase: xapA; purine-nucleoside/S-methyl-5'-thioadenosine phosphorylase / adenosine deaminase: yfiH.
Xanthine => Xanthosine 5'-phosphate. Xanthosine 5'-phosphate + Diphosphate <=> Xanthine + 5-Phospho-alpha-D-ribose 1-diphosphate (R02142, EC 2.4.2.8). Catalysed by hypoxanthine phosphoribosyltransferase: hpt.
Xanthosine 5'-phosphate => Xanthosine. Xanthosine 5'-phosphate + H2O <=> Xanthosine + Orthophosphate (R02719, EC 3.1.3.5). Catalysed by 5'/3'-nucleotidase: surE.
Xanthosine <=> Xanthine. Xanthosine + Orthophosphate <=> Xanthine + alpha-D-Ribose 1-phosphate (R02297, EC 2.4.2.1). Catalysed by purine-nucleoside phosphorylase: xapA.
(S)-Ureidoglycolate <=> Urea + Glyoxylate. (S)-Ureidoglycolate <=> Glyoxylate + Urea (R00776, EC 4.3.2.3). Catalysed by ureidoglycolate lyase: AQULUS_22600.
P1,P4-Bis(5'-adenosyl)tetraphosphate => ADP. P1,P4-Bis(5'-adenosyl)tetraphosphate + H2O <=> 2 ADP (R00125, EC 3.6.1.41). Catalysed by bis(5'-nucleosyl)-tetraphosphatase (symmetrical): apaH (AQULUS_19330).
ATP => 3',5'-Cyclic AMP. ATP <=> 3',5'-Cyclic AMP + Diphosphate (R00089, EC 4.6.1.1). Catalysed by adenylate cyclase: cyaA_3 (AQULUS_22180), cyaA_1 (AQULUS_00410), cyaA_2 (AQULUS_03700).
3',5'-Cyclic AMP => AMP. 3',5'-Cyclic AMP + H2O <=> AMP (R00191, EC 3.1.4.53). Catalysed by 3',5'-cyclic-AMP phosphodiesterase: cpdA_3 (AQULUS_20410).
GMP => IMP. IMP + Ammonia + NADP+ <=> GMP + NADPH + H+ (R01134, EC 1.7.1.7). Catalysed by GMP reductase: guaC (AQULUS_01000).
Guanine => GMP. GMP + Diphosphate <=> Guanine + 5-Phospho-alpha-D-ribose 1-diphosphate (R01229, EC 2.4.2.8). Catalysed by hypoxanthine phosphoribosyltransferase: hpt.
dGTP => dGMP. dGTP + H2O <=> dGMP + Diphosphate (R01855, EC 3.6.1.-). Catalysed by XTP/dITP diphosphohydrolase: rdgB (AQULUS_00220).
dGMP <=> Deoxyguanosine. dGMP + H2O <=> Deoxyguanosine + Orthophosphate (R01968, EC 3.1.3.5). Catalysed by 5'/3'-nucleotidase: surE.
dGMP <=> dGDP. ATP + dGMP <=> ADP + dGDP (R02090, EC 2.7.4.8). Catalysed by guanylate kinase: gmk.
N6-Succino-2-amino-2'-deoxyadenylate => dZMP. N6-Succino-2-amino-2'-deoxyadenylate <=> dZMP + Fumarate (R12851, EC 4.3.2.2). Catalysed by adenylosuccinate lyase: purB.
dZMP => dZDP. dZMP + ATP <=> dZDP + ADP (R12852, EC 2.7.4.8). Catalysed by guanylate kinase: gmk.
dZDP => dZTP. dZDP + ATP <=> dZTP + ADP (R12853, EC 2.7.4.6). Catalysed by nucleoside-diphosphate kinase: ndk.
Deoxyguanosine <=> Guanine. Deoxyguanosine + Orthophosphate <=> Guanine + 2-Deoxy-D-ribose 1-phosphate (R01969, EC 2.4.2.1). Catalysed by purine-nucleoside phosphorylase: xapA.
GTP => Guanosine 3'-diphosphate 5'-triphosphate. ATP + GTP <=> AMP + Guanosine 3'-diphosphate 5'-triphosphate (R00429, EC 2.7.6.5). Catalysed by GTP pyrophosphokinase: relA (AQULUS_09180); GTP diphosphokinase / guanosine-3',5'-bis(diphosphate) 3'-diphosphatase: spoT (AQULUS_03940).
Guanosine 3',5'-bis(diphosphate) <=> GDP. Guanosine 3',5'-bis(diphosphate) + H2O <=> GDP + Diphosphate (R00336, EC 3.1.7.2). Catalysed by GTP diphosphokinase / guanosine-3',5'-bis(diphosphate) 3'-diphosphatase: spoT.
GTP => 3',5'-Cyclic GMP. GTP <=> 3',5'-Cyclic GMP + Diphosphate (R00434, EC 4.6.1.1). Catalysed by adenylate cyclase: cyaA_3, cyaA_1, cyaA_2.
IDP <=> ITP. ATP + IDP <=> ADP + ITP (R00722, EC 2.7.4.6). Catalysed by nucleoside-diphosphate kinase: ndk.
ITP => IMP. ITP + H2O <=> IMP + Diphosphate (R00720, EC 3.6.1.66). Catalysed by XTP/dITP diphosphohydrolase: rdgB.
alpha-D-Ribose 1-phosphate <=> D-Ribose 5-phosphate (R01057, EC 5.4.2.2, 5.4.2.7). Catalysed by phosphopentomutase: deoB (AQULUS_18960); phosphomannomutase / phosphoglucomutase: algC (AQULUS_01840).
XTP => Xanthosine 5'-phosphate. XTP + H2O <=> Xanthosine 5'-phosphate + Diphosphate (R02720, EC 3.6.1.66). Catalysed by XTP/dITP diphosphohydrolase: rdgB.
dIDP <=> dITP. ATP + dIDP <=> ADP + dITP (R03530, EC 2.7.4.6). Catalysed by nucleoside-diphosphate kinase: ndk.
dITP => 2'-Deoxyinosine 5'-phosphate. dITP + H2O <=> 2'-Deoxyinosine 5'-phosphate + Diphosphate (R03531, EC 3.6.1.66). Catalysed by XTP/dITP diphosphohydrolase: rdgB.
3'-AMP => Adenosine. 3'-AMP + H2O <=> Adenosine + Orthophosphate (R01562, EC 3.1.3.6). Catalysed by 5'/3'-nucleotidase: surE.
Guanosine 3'-phosphate => Guanosine. Guanosine 3'-phosphate + H2O <=> Guanosine + Orthophosphate (R02148, EC 3.1.3.6). Catalysed by 5'/3'-nucleotidase: surE.
Sulfate => Adenylyl sulfate. ATP + Sulfate <=> Diphosphate + Adenylyl sulfate (R00529, EC 2.7.7.4). Catalysed by sulfate adenylyltransferase: sat_cysC (AQULUS_16990).

Modules complete in this genome
Guanine ribonucleotide biosynthesis, IMP => GDP,GTP (M00050)
Deoxyribonucleotide biosynthesis, ADP/GDP/CDP/UDP => dATP/dGTP/dCTP/dUTP (M00053)
PRPP biosynthesis, ribose-5P => PRPP (M00005)
